# Lipid metabolism > sphingolipid metabolism > sphingoid long-chain base kinase

Organism: Arabidopsis thaliana
Source: MapMan bin assignment (Mercator4 X4, Ensembl Plants 39)

Genes assigned to this bin (1):
- LCBK1 (long-chain base (LCB) kinase 1)

Identifier: 5.4.7
Parent bin: Lipid metabolism > sphingolipid metabolism
